Chorismate biosynthesis in Shimwellia blattae DSM 4481 = NBRC 105725

Class: Metabolic intermediate biosynthesis. Proteins placed by automatic annotation (unreviewed entries).

Sub-pathway: chorismate from D-erythrose 4-phosphate and phosphoenolpyruvate
Step 1 of 7: 3-deoxy-7-phosphoheptulonate synthase (EC 2.5.1.54). Genes: aroF (EBL_c09630, I2B6C4), aroH (EBL_c16010, I2B841), aroG (EBL_c26440, I2BB26)
  D-erythrose 4-phosphate + phosphoenolpyruvate + H2O = 7-phospho-2-dehydro-3-deoxy-D-arabino-heptonate + phosphate [RHEA:14717]
Step 2 of 7: 3-dehydroquinate synthase (EC 4.2.3.4). Genes: aroB (EBL_c02410, I2B4C2)
  7-phospho-2-dehydro-3-deoxy-D-arabino-heptonate = 3-dehydroquinate + phosphate [RHEA:21968]
Step 3 of 7: 3-dehydroquinate dehydratase (EC 4.2.1.10). Genes: aroQ (EBL_c03390, I2B4L3)
  3-dehydroquinate = 3-dehydroshikimate + H2O [RHEA:21096]
Step 4 of 7: shikimate dehydrogenase (NADP(+)) (EC 1.1.1.25). Genes: aroE (EBL_c03200, I2B4K1)
  shikimate + NADP(+) = 3-dehydroshikimate + NADPH + H(+) [RHEA:17737]
Step 5 of 7: shikimate kinase (EC 2.7.1.71). Genes: aroK (EBL_c02400, I2B4C1), aroL (EBL_c29360, I2BBV2)
  shikimate + ATP = 3-phosphoshikimate + ADP + H(+) [RHEA:13121]
Step 6 of 7: 3-phosphoshikimate 1-carboxyvinyltransferase (EC 2.5.1.19). Genes: aroA (EBL_c25100, I2BAP2)
  3-phosphoshikimate + phosphoenolpyruvate = 5-O-(1-carboxyvinyl)-3-phosphoshikimate + phosphate [RHEA:21256]
Step 7 of 7: chorismate synthase (EC 4.2.3.5). Genes: aroC (EBL_c12180, I2B717)
  5-O-(1-carboxyvinyl)-3-phosphoshikimate = chorismate + phosphate [RHEA:21020]
